AGORA2 Prevotella ruminicola 23: Nucleotide salvage pathway
Organism: Prevotella ruminicola 23
4 reactions and 3 genes.
Reactions are grouped by the subsystem they have in other AGORA2 strains.

1. Adenine Phosphoribosyltransferase, EC 2.4.2.7, 2.4.2.8
   Adenine + 5-Phospho-alpha-D-ribose 1-diphosphate => AMP + Diphosphate  (cytoplasm)
   Genes: g.559.peg.1751

2. Guanine Phosphoribosyltransferase, EC 2.4.2.22, 2.4.2.7, 2.4.2.8
   Guanine + 5-Phospho-alpha-D-ribose 1-diphosphate => GMP + Diphosphate  (cytoplasm)
   Genes: g.559.peg.1935

3. Hypoxanthine Phosphoribosyltransferase (Hypoxanthine), EC 2.4.2.8
   Hypoxanthine + 5-Phospho-alpha-D-ribose 1-diphosphate => IMP + Diphosphate  (cytoplasm)
   Genes: g.559.peg.1935

4. uracil phosphoribosyltransferase, EC 2.4.2.9
   5-Phospho-alpha-D-ribose 1-diphosphate + uracil => Diphosphate + UMP  (cytoplasm)
   Genes: g.559.peg.1842 and unknown gene

Genes: g.559.peg.1751, g.559.peg.1935, g.559.peg.1842